Glycogen biosynthesis in Pistricoccus aurantiacus

Class: Glycan biosynthesis. Proteins placed by automatic annotation (unreviewed entries).

Member: starch synthase (EC 2.4.1.21). Genes: glgA (FGL86_11745, A0A5B8SVC2)
  [(1->4)-alpha-D-glucosyl](n) + ADP-alpha-D-glucose = [(1->4)-alpha-D-glucosyl](n+1) + ADP + H(+) [RHEA:18189]
Other members. Genes: glgB (FGL86_11790, A0A5B8SXY4)
